A KEGG organism pathway
Organism: Pteronotus mesoamericanus (Parnell's mustached bat) (Eukaryotes > Animals > Mammals > Chiroptera)
The steps and any description are KEGG's general ones. This genome's genes are matched to them by orthology.

Interactions and regulation (reference wiring, genes placed by orthology):
- Key: -> activation, -| inhibition, => induced expression, =| repressed expression, --- binding, -+- dissociation, ..> indirect effect, -/- lost interaction, ... state change.
- AGT -> AGTR1
- AGTR1 -> GNA11/129078244 [GNAQ]
- GNA11/129078244 [GNAQ] -> PLCB2 group (PLCB2, PLCB3, PLCB4, PLCB1)
- PLCB2 group -> D-myo-Inositol 1,4,5-trisphosphate; Diacylglycerol
- PLCB2 group -| KCNK3/KCNK9 (indirect effect)
- D-myo-Inositol 1,4,5-trisphosphate -> ITPR1/ITPR2/ITPR3
- Diacylglycerol -> PRKCA group (PRKCA, PRKCB, PRKCG, PRKCE)
- PRKCA group ..> PRKD3/PRKD1/PRKD2 (phosphorylation)
- PRKD3/PRKD1/PRKD2 -> the complex of ATF1 + CREB1 group (CREB1, ATF2, ATF4, CREB3L4, CREB3L2, CREB3L3, CREB3, CREB3L1, CREB5, ATF6B) (phosphorylation)
- Calcium cation -> CALML4 group (CALML4, CALM2, CALM1, CALML6, CALM3, CALML3, 129084580 [CALM], 129086576 [CALM])
- CALML4 group -> CAMK1G group (CAMK1G, CAMK1D, CAMK1, CAMK2D, CAMK2A, CAMK2B, CAMK2G, CAMK4)
- CAMK1G group -> the complex of ATF1 + CREB1 group (phosphorylation)
- NR4A2 => STAR
- NR4A1 => STAR
- CREB1 group => STAR
- POMC is linked to MC2R (relation type not given)
- MC2R -> GNAS/129070597 [GNAS]
- GNAS/129070597 [GNAS] -> ADCY1 group (ADCY1, ADCY2, ADCY3, ADCY4, ADCY5, ADCY6, ADCY7, ADCY8, ADCY9)
- ADCY1 group -> 3',5'-Cyclic AMP
- 3',5'-Cyclic AMP -> PRKACA/PRKACB
- PRKACA/PRKACB -> the complex of ATF1 + CREB1 group (phosphorylation)
- NPPA -> NPR1
- NPR1 -> 3',5'-Cyclic GMP
- 3',5'-Cyclic GMP -> PDE2A

Genes:
- LDLR (129061362): low-density lipoprotein receptor [K12473]
- PRKACA (129061554): cAMP-dependent protein kinase catalytic subunit alpha [K04345; EC 2.7.11.11]
- NR4A2 (129061637): nuclear receptor subfamily 4 group A member 2 isoform X1 [K08558]
- ATF2 (129061773): cyclic AMP-dependent transcription factor ATF-2 [K04450]
- NPR1 (129062087): atrial natriuretic peptide receptor 1 [K12323; EC 4.6.1.2]
- 129062260: sodium/potassium-transporting ATPase subunit alpha-2 isoform X1 [K01539; EC 7.2.2.13]
- ATP2B4 (129062310): plasma membrane calcium-transporting ATPase 4 isoform X1 [K05850; EC 7.2.2.10]
- 129062319: sodium/potassium-transporting ATPase subunit alpha-4 isoform X1 [K01539; EC 7.2.2.13]
- CREB3L4 (129062388): LOW QUALITY PROTEIN: cyclic AMP-responsive element-binding protein 3-like protein 4 [K09048]
- CAMK1G (129062408): calcium/calmodulin-dependent protein kinase type 1G [K08794; EC 2.7.11.17]
- CAMK2D (129062638): calcium/calmodulin-dependent protein kinase type II subunit delta isoform X1 [K04515; EC 2.7.11.17]
- DAGLA (129062756): diacylglycerol lipase-alpha [K13806; EC 3.1.1.116]
- CREB3L2 (129062851): cyclic AMP-responsive element-binding protein 3-like protein 2 isoform X1 [K09048]
- CREB5 (129063111): cyclic AMP-responsive element-binding protein 5 [K09047]
- CALML4 (129063259): calmodulin-like protein 4 isoform X1 [K02183]
- ATP1A1 (129063843): sodium/potassium-transporting ATPase subunit alpha-1 [K01539; EC 7.2.2.13]
- 129063973: 3beta-hydroxy-Delta5-steroid dehydrogenase / steroid Delta-isomerase [K00070; EC 1.1.1.145, 5.3.3.1]
- PLCB2 (129064066): 1-phosphatidylinositol 4,5-bisphosphate phosphodiesterase beta-2 [K05858; EC 3.1.4.11]
- STAR (129064814): steroidogenic acute regulatory protein, mitochondrial [K16931]
- CACNA1F (129065030): LOW QUALITY PROTEIN: voltage-dependent L-type calcium channel subunit alpha-1F [K04853]
- POMC (129065100): pro-opiomelanocortin [K05228]
- ATP1B4 (129065423): protein ATP1B4 isoform X1 [K01540]
- CALM2 (129065634): calmodulin-2 [K02183]
- PRKACB (129065641): cAMP-dependent protein kinase catalytic subunit beta isoform X1 [K04345; EC 2.7.11.11]
- PRKCE (129065757): protein kinase C epsilon type isoform X1 [K18050; EC 2.7.11.13]
- CALM1 (129065835): calmodulin-1 [K02183]
- LIPE (129066147): hormone-sensitive lipase isoform X1 [K07188; EC 3.1.1.79]
- PRKD3 (129066203): serine/threonine-protein kinase D3 [K06070; EC 2.7.11.13]
- CAMK2A (129066548): calcium/calmodulin-dependent protein kinase type II subunit alpha isoform X1 [K04515; EC 2.7.11.17]
- KCNK3 (129067121): potassium channel subfamily K member 3 [K04914]
- ADCY3 (129067273): adenylate cyclase type 3 [K08043; EC 4.6.1.1]
- 129067338: steroid 21-monooxygenase [K00513; EC 1.14.14.16]
- ATF6B (129067339): cyclic AMP-dependent transcription factor ATF-6 beta isoform X1 [K09049]
- ITPR3 (129067386): inositol 1,4,5-trisphosphate receptor type 3 [K04960]
- DAGLB (129067999): diacylglycerol lipase-beta [K13806; EC 3.1.1.116]
- ADCY7 (129068161): adenylate cyclase type 7 [K08047; EC 4.6.1.1]
- PLCB3 (129068613): 1-phosphatidylinositol 4,5-bisphosphate phosphodiesterase beta-3 [K05858; EC 3.1.4.11]
- ADCY1 (129068928): adenylate cyclase type 1 [K08041; EC 4.6.1.1]
- CAMK2B (129068934): calcium/calmodulin-dependent protein kinase type II subunit beta isoform X1 [K04515; EC 2.7.11.17]
- CAMK2G (129069869): calcium/calmodulin-dependent protein kinase type II subunit gamma isoform X1 [K04515; EC 2.7.11.17]
- PRKCA (129070225): protein kinase C alpha type [K02677; EC 2.7.11.13]
- GNAS (129070595): guanine nucleotide-binding protein G(s) subunit alpha isoforms XLas isoform X1 [K04632]
- 129070597: neuroendocrine secretory protein 55-like [K04632]
- PLCB4 (129070855): 1-phosphatidylinositol 4,5-bisphosphate phosphodiesterase beta-4 isoform X1 [K05858; EC 3.1.4.11]
- PLCB1 (129070857): 1-phosphatidylinositol 4,5-bisphosphate phosphodiesterase beta-1 isoform X1 [K05858; EC 3.1.4.11]
- ADCY5 (129071827): adenylate cyclase type 5 [K08045; EC 4.6.1.1]
- ATP1B2 (129072291): sodium/potassium-transporting ATPase subunit beta-2 [K01540]
- PDE2A (129072725): cGMP-dependent 3',5'-cyclic phosphodiesterase isoform X1 [K18283; EC 3.1.4.17]
- CACNA1S (129072943): voltage-dependent L-type calcium channel subunit alpha-1S [K04857]
- AGT (129073055): angiotensinogen [K09821]
- CACNA1C (129073529): voltage-dependent L-type calcium channel subunit alpha-1C [K04850]
- ADCY4 (129074168): adenylate cyclase type 4 [K08044; EC 4.6.1.1]
- PRKD1 (129074178): serine/threonine-protein kinase D1 isoform X1 [K06070; EC 2.7.11.13]
- GNA11 (129074308): guanine nucleotide-binding protein subunit alpha-11 [K04635]
- ATP2B3 (129074353): plasma membrane calcium-transporting ATPase 3 isoform X1 [K05850; EC 7.2.2.10]
- ADCY2 (129074539): adenylate cyclase type 2 isoform X1 [K08042; EC 4.6.1.1]
- KCNJ5 (129075344): G protein-activated inward rectifier potassium channel 4 [K04999]
- ATP1A3 (129075409): sodium/potassium-transporting ATPase subunit alpha-3 [K01539; EC 7.2.2.13]
- NPPA (129075595): natriuretic peptides A [K12334]
- ATP2B1 (129075941): plasma membrane calcium-transporting ATPase 1 isoform X1 [K05850; EC 7.2.2.10]
- PRKCB (129076731): protein kinase C beta type isoform X1 [K19662; EC 2.7.11.13]
- ATF4 (129077836): cyclic AMP-dependent transcription factor ATF-4 [K04374]
- CACNA1I (129077935): voltage-dependent T-type calcium channel subunit alpha-1I [K04856]
- CREB3L3 (129078156): cyclic AMP-responsive element-binding protein 3-like protein 3 isoform X1 [K09048]
- 129078244: guanine nucleotide-binding protein G(q) subunit alpha [K04634]
- CALML6 (129078752): calmodulin-like protein 6 [K02183]
- CREB3 (129079431): cyclic AMP-responsive element-binding protein 3 isoform X1 [K09048]
- 129079756: cholesterol monooxygenase (side-chain-cleaving) [K00498; EC 1.14.15.6]
- AGTR1 (129079912): type-1 angiotensin II receptor [K04166]
- CACNA1G (129080142): voltage-dependent T-type calcium channel subunit alpha-1G isoform X1 [K04854]
- CREB1 (129080390): cyclic AMP-responsive element-binding protein 1 isoform X1 [K05870]
- CREB3L1 (129081516): cyclic AMP-responsive element-binding protein 3-like protein 1 [K09048]
- PRKCG (129081586): protein kinase C gamma type isoform X1 [K19663; EC 2.7.11.13]
- MC2R (129081756): adrenocorticotropic hormone receptor [K04200]
- ATP1B1 (129082056): sodium/potassium-transporting ATPase subunit beta-1 [K01540]
- CALM3 (129082875): calmodulin-3 [K02183]
- PRKD2 (129082876): serine/threonine-protein kinase D2 [K06070; EC 2.7.11.13]
- CACNA1H (129083353): voltage-dependent T-type calcium channel subunit alpha-1H isoform X1 [K04855]
- ADCY9 (129083643): adenylate cyclase type 9 [K08049; EC 4.6.1.1]
- CAMK4 (129083913): calcium/calmodulin-dependent protein kinase type IV isoform X1 [K05869; EC 2.7.11.17]
- ADCY8 (129084082): adenylate cyclase type 8 [K08048; EC 4.6.1.1]
- KCNK9 (129084090): potassium channel subfamily K member 9 [K04919]
- 129084580: calmodulin-like [K02183]
- NR4A1 (129084834): nuclear receptor subfamily 4 group A member 1 [K04465]
- ATF1 (129084850): cyclic AMP-dependent transcription factor ATF-1 isoform X1 [K09053]
- ADCY6 (129084881): adenylate cyclase type 6 [K08046; EC 4.6.1.1]
- ITPR2 (129084965): inositol 1,4,5-trisphosphate receptor type 2 [K04959]
- 129086576: calmodulin-alpha-like [K02183]
- CAMK1D (129086851): calcium/calmodulin-dependent protein kinase type 1D isoform X1 [K08794; EC 2.7.11.17]
- ORAI1 (129087147): calcium release-activated calcium channel protein 1 [K16056]
- SCARB1 (129087161): scavenger receptor class B member 1 isoform X1 [K13885]
- CALML3 (129087301): calmodulin-like protein 3 [K02183]
- ITPR1 (129087685): inositol 1,4,5-trisphosphate receptor type 1 isoform X1 [K04958]
- CAMK1 (129087831): calcium/calmodulin-dependent protein kinase type 1 isoform X1 [K08794; EC 2.7.11.17]
- ATP1B3 (129087864): sodium/potassium-transporting ATPase subunit beta-3 [K01540]
- ATP2B2 (129088193): plasma membrane calcium-transporting ATPase 2 isoform X1 [K05850; EC 7.2.2.10]
- CACNA1D (129088299): voltage-dependent L-type calcium channel subunit alpha-1D isoform X1 [K04851]

Compounds on the reference map, across all species:
NAD+; NADH; NADPH; NADP+; AMP; Calcium cation; Diacylglycerol; Cholesterol; Arachidonate; Potassium cation; Progesterone; 3',5'-Cyclic AMP; 3',5'-Cyclic GMP; 18-Hydroxycorticosterone; D-myo-Inositol 1,4,5-trisphosphate; Sodium cation; Aldosterone; Pregnenolone; Corticosterone; 11-Deoxycorticosterone; 12(S)-HETE; 12(R)-HETE

The pathway described above: Aldosterone synthesis and secretion - Pteronotus mesoamericanus (Parnell's mustached bat)
KEGG pathway ppam04925
Class: Organismal Systems > Endocrine system

Aldosterone is a steroid hormone synthesized in and secreted from the outer layer of the adrenal cortex, the zona glomerulosa. Aldosterone plays an important role in the regulation of systemic blood pressure through the absorption of sodium and water. Angiotensin II (Ang II), potassium (K+) and adrenocorticotropin (ACTH) are the main extracellular stimuli which regulate aldosterone secretion. These physiological agonists all converge on two major intracellular signaling pathways: calcium (Ca2+) mobilization and an increase in cAMP production. The increase in cytosolic calcium levels activates calcium/calmodulin- dependent protein kinases (CaMK), and the increased cAMP levels stimulate the activity of cAMP-dependent protein kinase, or protein kinase A (PKA). The activated CaMK, and possibly PKA, activates transcription factors (NURR1 and NGF1B, CREB) to induce StAR and CYP11B2 expression, the early and late rate- limiting steps in aldosterone biosynthesis, respectively, thereby stimulating aldosterone secretion.

Related pathways:
- Steroid hormone biosynthesis; Arachidonic acid metabolism; Calcium signaling pathway; cGMP-PKG signaling pathway; cAMP signaling pathway; Renin-angiotensin system; Aldosterone-regulated sodium reabsorption
